AMP biosynthesis via de novo pathway in Neiella marina

Class: Purine metabolism. Proteins placed by automatic annotation (unreviewed entries).

Sub-pathway: AMP from IMP
Step 1 of 2: adenylosuccinate synthase (EC 6.3.4.4). Genes: purA (GCM10011369_35240, A0A8J2UA81)
  IMP + L-aspartate + GTP = N(6)-(1,2-dicarboxyethyl)-AMP + GDP + phosphate + 2 H(+) [RHEA:15753]
Step 2 of 2: adenylosuccinate lyase (EC 4.3.2.2). Genes: GCM10011369_07820 (A0A8J2U2V1)
  (2S)-2-[5-amino-1-(5-phospho-beta-D-ribosyl)imidazole-4-carboxamido]succinate = 5-amino-1-(5-phospho-beta-D-ribosyl)imidazole-4-carboxamide + fumarate [RHEA:23920]
  N(6)-(1,2-dicarboxyethyl)-AMP = fumarate + AMP [RHEA:16853]
